# Coenzyme metabolism > FMN/FAD biosynthesis > monofunctional GTP cyclohydrolase II (RibA)

Organism: Phyllostachys edulis
Source: MapMan bin assignment (PLAZA 5.0)

Genes assigned to this bin (2):
- PH02Gene03149
- PH02Gene29936

Identifier: 7.10.2
Parent bin: Coenzyme metabolism > FMN/FAD biosynthesis
